Pentose phosphate pathway - Candidatus Symbiobacter mobilis
KEGG pathway cbx00030
Organism: Candidatus Symbiobacter mobilis (Prokaryotes > Bacteria > Betaproteobacteria > Symbiobacter)
Genes are placed on KEGG's reference pathway by orthology. The organism may not use every step.
Class: Metabolism > Carbohydrate metabolism

Pentose phosphate pathway, non-oxidative phase, fructose-6P => ribose-5P (module M00007, complete in this genome)
Step 1: D-Fructose 6-phosphate + D-Glyceraldehyde 3-phosphate <=> D-Erythrose 4-phosphate + D-Xylulose 5-phosphate (R01067, EC 2.2.1.1). Catalysed by transketolase: tkt (Cenrod_2178).
Step 2: D-Erythrose 4-phosphate + D-Fructose 6-phosphate <=> Sedoheptulose 7-phosphate + D-Glyceraldehyde 3-phosphate. Sedoheptulose 7-phosphate + D-Glyceraldehyde 3-phosphate <=> D-Erythrose 4-phosphate + D-Fructose 6-phosphate (R08575, EC 2.2.1.2). Catalysed by transaldolase: Cenrod_1140.
Step 3: Sedoheptulose 7-phosphate + D-Glyceraldehyde 3-phosphate <=> D-Ribose 5-phosphate + D-Xylulose 5-phosphate (R01641, EC 2.2.1.1). Catalysed by transketolase: tkt.
Step 4: D-Xylulose 5-phosphate <=> D-Ribulose 5-phosphate. D-Ribulose 5-phosphate <=> D-Xylulose 5-phosphate (R01529, EC 5.1.3.1). Catalysed by ribulose-phosphate 3-epimerase: rpe (Cenrod_2659).
Step 5: D-Ribulose 5-phosphate <=> D-Ribose 5-phosphate. D-Ribose 5-phosphate <=> D-Ribulose 5-phosphate (R01056, EC 5.3.1.6). Catalysed by ribose 5-phosphate isomerase A: rpiA (Cenrod_1066).

Pentose phosphate pathway (Pentose phosphate cycle) (module M00004, partly present)
Step 1: beta-D-Glucose 6-phosphate => D-Glucono-1,5-lactone 6-phosphate. Reaction R02736 or R10907. No gene is listed for this step.
Step 2: D-Glucono-1,5-lactone 6-phosphate => 6-Phospho-D-gluconate. Reaction R02035. No gene is listed for this step.
Step 3: 6-Phospho-D-gluconate => D-Ribulose 5-phosphate. Reaction R01528 or R10221. No gene is listed for this step.
Step 4: D-Ribulose 5-phosphate <=> D-Xylulose 5-phosphate. Reaction R01529 (rpe), as in step 4 of module M00007.
Step 5: From the product of step 3: D-Ribulose 5-phosphate <=> D-Ribose 5-phosphate. Reaction R01056 (rpiA), as in step 5 of module M00007.
Step 6: D-Ribose 5-phosphate + D-Xylulose 5-phosphate <=> Sedoheptulose 7-phosphate + D-Glyceraldehyde 3-phosphate. Reaction R01641 (tkt), as in step 3 of module M00007.
Step 7: Sedoheptulose 7-phosphate + D-Glyceraldehyde 3-phosphate <=> D-Erythrose 4-phosphate + D-Fructose 6-phosphate. Reaction R08575 (Cenrod_1140), as in step 2 of module M00007.
Step 8: D-Erythrose 4-phosphate + D-Xylulose 5-phosphate <=> D-Fructose 6-phosphate + D-Glyceraldehyde 3-phosphate. Reaction R01067 (tkt), as in step 1 of module M00007.
Step 9: D-Fructose 6-phosphate <=> alpha-D-Glucose 6-phosphate. alpha-D-Glucose 6-phosphate <=> D-Fructose 6-phosphate (R13199, EC 5.3.1.9). Catalysed by glucose-6-phosphate isomerase: pgi (Cenrod_1141).
Step 10: alpha-D-Glucose 6-phosphate <=> beta-D-Glucose 6-phosphate (R02739, EC 5.3.1.9). Catalysed by glucose-6-phosphate isomerase: pgi.

Formaldehyde assimilation, ribulose monophosphate pathway (module M00345, partly present)
Step 1: D-Ribulose 5-phosphate + Formaldehyde <=> D-arabino-Hex-3-ulose 6-phosphate. Reaction R05338. No gene is listed for this step.
Step 2: D-arabino-Hex-3-ulose 6-phosphate <=> D-Fructose 6-phosphate. Reaction R05339. No gene is listed for this step.
Step 3: D-Fructose 6-phosphate => D-Fructose 1,6-bisphosphate. ATP + D-Fructose 6-phosphate <=> ADP + D-Fructose 1,6-bisphosphate (R00756, EC 2.7.1.11). Catalysed by ATP-dependent phosphofructokinase / diphosphate-dependent phosphofructokinase: pfk (Cenrod_0898).
Step 4: D-Fructose 1,6-bisphosphate <=> D-Glyceraldehyde 3-phosphate. D-Fructose 1,6-bisphosphate <=> Glycerone phosphate + D-Glyceraldehyde 3-phosphate (R01068, EC 4.1.2.13). Catalysed by fructose-bisphosphate aldolase, class II: fbaA (Cenrod_1289).

Further reactions
  D-Ribose 5-phosphate <=> 5-Phospho-alpha-D-ribose 1-diphosphate. ATP + D-Ribose 5-phosphate <=> AMP + 5-Phospho-alpha-D-ribose 1-diphosphate (R01049, EC 2.7.6.1). Catalysed by ribose-phosphate pyrophosphokinase: prsA (Cenrod_1171).
  D-Fructose 6-phosphate <=> D-Fructose 1,6-bisphosphate. Diphosphate + D-Fructose 6-phosphate <=> Orthophosphate + D-Fructose 1,6-bisphosphate (R00764, EC 2.7.1.90). Catalysed by ATP-dependent phosphofructokinase / diphosphate-dependent phosphofructokinase: pfk.
  alpha-D-Glucose 6-phosphate <=> beta-D-Fructose 6-phosphate (R02740, EC 5.3.1.9). Catalysed by glucose-6-phosphate isomerase: pgi.
  alpha-D-Ribose 1-phosphate <=> D-Ribose 5-phosphate (R01057, EC 5.4.2.2). Catalysed by phosphoglucomutase: pgm (Cenrod_1461).

Modules complete in this genome
  PRPP biosynthesis, ribose-5P => PRPP (M00005)
  Pentose phosphate pathway, non-oxidative phase, fructose-6P => ribose-5P (M00007)
